Base excision repair - Lentilactobacillus terminaliae
KEGG pathway ltm03410
Organism: Lentilactobacillus terminaliae (Prokaryotes > Bacteria > Bacilli > Lentilactobacillus)
Genes are placed on KEGG's reference pathway by orthology. The organism may not use every step.
Only part of this genome's gene assignments is listed here.
Class: Genetic Information Processing > Replication and repair

[Genes]
* ligA (O0236_002820): DNA ligase (NAD+) [K01972; EC 6.5.1.2]
* polA (O0236_004655): DNA polymerase I [K02335; EC 2.7.7.7]
* recJ (O0236_007665): single-stranded-DNA-specific exonuclease [K07462; EC 3.1.-.-]
* mutM (O0236_004660): formamidopyrimidine-DNA glycosylase [K10563; EC 3.2.2.23, 4.2.99.18]
